Mannose-1-phosphate guanyltransferase beta (Mannose-1-phosphate guanyltransferase alpha, Gmppa, UniProt Q5XIC1)

Organism: Rattus norvegicus

Reactions catalysed
Guanosine triphosphate + D-Mannose 1-phosphate => Guanosine diphosphate mannose + Pyrophosphate

Function
May serve as a regulatory subunit and allow allosteric feedback inhibition of GMPPB by GDP-mannose.